# Streptomycin biosynthesis - Candidatus Haliotispira prima
KEGG pathway hpri00521
Organism: Candidatus Haliotispira prima (Prokaryotes > Bacteria > Spirochaetota > Haliotispira)
Genes are placed on KEGG's reference pathway by orthology. The organism may not use every step.
Only part of this genome's gene assignments is listed here.
Class: Metabolism > Biosynthesis of other secondary metabolites

[Reactions]
  D-Glucose => D-Glucose 6-phosphate. ATP + D-Glucose <=> ADP + D-Glucose 6-phosphate (R00299, EC 2.7.1.1). Catalysed by hexokinase: P0082_04775.
